Organism: Arthrobacter bussei. Proteins placed by automatic annotation (unreviewed entries).

Sub-pathway: 2-hydroxy-3-oxobutyl phosphate from D-ribulose 5-phosphate
Step 1 of 1: 3,4-dihydroxy-2-butanone-4-phosphate synthase (EC 4.1.99.12). Genes: ribB (FNH21_09695, A0A7X1NQA4)
  D-ribulose 5-phosphate = (2S)-2-hydroxy-3-oxobutyl phosphate + formate + H(+) [RHEA:18457]

Sub-pathway: 5-amino-6-(D-ribitylamino)uracil from GTP
Step 1 of 4: GTP cyclohydrolase II (EC 3.5.4.25). Genes: ribA (FNH21_01060, A0A7X1NME1)
  GTP + 4 H2O = 2,5-diamino-6-hydroxy-4-(5-phosphoribosylamino)-pyrimidine + formate + 2 phosphate + 3 H(+) [RHEA:23704]
Step 2 of 4: diaminohydroxyphosphoribosylaminopyrimidine deaminase (EC 3.5.4.26); 5-amino-6-(5-phosphoribosylamino)uracil reductase (EC 1.1.1.193). Genes: ribD (FNH21_09705, A0A7X1TNV4)
  2,5-diamino-6-hydroxy-4-(5-phosphoribosylamino)-pyrimidine + H2O + H(+) = 5-amino-6-(5-phospho-D-ribosylamino)uracil + NH4(+) [RHEA:21868]
  5-amino-6-(5-phospho-D-ribitylamino)uracil + NADP(+) = 5-amino-6-(5-phospho-D-ribosylamino)uracil + NADPH + H(+) [RHEA:17845]

Sub-pathway: riboflavin from 2-hydroxy-3-oxobutyl phosphate and 5-amino-6-(D-ribitylamino)uracil
Step 1 of 2: 6,7-dimethyl-8-ribityllumazine synthase (EC 2.5.1.78). Genes: ribH (FNH21_09690, A0A7X1NQJ7)
  (2S)-2-hydroxy-3-oxobutyl phosphate + 5-amino-6-(D-ribitylamino)uracil = 6,7-dimethyl-8-(1-D-ribityl)lumazine + phosphate + 2 H2O + H(+) [RHEA:26152]

Pathway: riboflavin biosynthesis (cofactor biosynthesis) in Arthrobacter bussei.
